Fatty acid activation in Polymorphum gilvum SL003B 26A1
Subsystem of EMBL GEMs Polymorphum gilvum SL003B 26A1, a genome-scale metabolic model of Polymorphum gilvum SL003B 26A1. It holds 3 reactions and 5 genes.
The model file names no subsystems; reactions are grouped by the subsystem or pathway that their identifiers have in BiGG, VMH, KEGG or MetaCyc, so a group may be only a fragment of its pathway.

1. Fatty acid  CoA ligase  hexadecanoate, EC 6.2.1.3
   ATP + CoA + Hexadecanoate (n-C16:0) -> AMP + Palmitoyl-CoA (n-C16:0CoA) + Diphosphate  (cytosol)
   Genes: WP_013651294.1 or WP_013651578.1 or WP_013653809.1 or WP_041376105.1 or WP_049792561.1

2. Fatty acid  CoA ligase  hexadecenoate
   ATP + CoA + Hexadecenoate (n-C16:1) -> AMP + Hexadecenoyl-CoA (n-C16:1CoA) + Diphosphate  (cytosol)
   Genes: WP_013651294.1 or WP_013653809.1 or WP_049792561.1

3. Fatty acid  CoA ligase  octadecenoate
   ATP + CoA + Octadecenoate (n-C18:1) -> AMP + Octadecenoyl-CoA (n-C18:1CoA) + Diphosphate  (cytosol)
   Genes: WP_013651294.1 or WP_013653809.1 or WP_049792561.1

Genes: WP_013651294.1, WP_013651578.1, WP_013653809.1, WP_041376105.1, WP_049792561.1